Organism: Durio zibethinus
Source: MapMan bin assignment (PLAZA 5.0)

Genes assigned to this bin (2):
- Duzib041G0111
- Duzib093G0463

MapMan bin: Cell cycle organisation > mitosis and meiosis > sister chromatid separation > spindle assembly checkpoint machinery > mitotic checkpoint kinase (MPS1)
Identifier: 13.3.4.5.6
Parent bin: Cell cycle organisation > mitosis and meiosis > sister chromatid separation > spindle assembly checkpoint machinery
